Propanoate degradation in Desulfosalsimonas propionicica

Class: Organic acid metabolism. Proteins placed by automatic annotation (unreviewed entries).

Member: aconitate hydratase (EC 4.2.1.3); 2-methylisocitrate dehydratase (EC 4.2.1.99). Genes: HNR65_002856 (A0A7W0CBA5)
  citrate = D-threo-isocitrate [RHEA:10336]
  (2S,3R)-3-hydroxybutane-1,2,3-tricarboxylate = 2-methyl-cis-aconitate + H2O [RHEA:17941]
